Organism: Oryza alta
Source: MapMan bin assignment (PLAZA 5.0)

Methyltransferase (2):
GWHGAZTO016484, GWHGAZTO068158

MapMan bin: RNA processing > organelle machinery > RNA modification > rRNA methylation
Identifier: 16.11.3.2
Parent bin: RNA processing > organelle machinery > RNA modification
Child terms with annotated genes: RNA processing > organelle machinery > RNA modification > rRNA methylation > rRNA methyltransferase (CMAL) (2)
